Organism: Brassica oleracea
Source: PlantRegMap

Genes with the motif in their promoter (650):
cox3, LOC106292214, LOC106292578, LOC106292593, LOC106292609, LOC106292840, LOC106292852, LOC106292867, LOC106293161, LOC106293171, LOC106293218, LOC106293330, LOC106293350, LOC106293356, LOC106293501, LOC106293502, LOC106293622, LOC106293692, LOC106293775, LOC106293923, LOC106294054, LOC106294126, LOC106294239, LOC106294557, LOC106294573,
LOC106294574, LOC106294675, LOC106294727, LOC106294760, LOC106294834, LOC106295021, LOC106295049, LOC106295075, LOC106295113, LOC106295215, LOC106295246, LOC106295283, LOC106295408, LOC106295495, LOC106295506, LOC106295519, LOC106295524, LOC106295568, LOC106295592, LOC106295649, LOC106295901, LOC106296037, LOC106296098, LOC106296197, LOC106296254,
LOC106296426, LOC106296530, LOC106296533, LOC106296686, LOC106296820, LOC106296837, LOC106296910, LOC106297111, LOC106297243, LOC106297252, LOC106297315, LOC106297389, LOC106297656, LOC106297810, LOC106297890, LOC106297913, LOC106297967, LOC106298067, LOC106298194, LOC106298287, LOC106298326, LOC106298344, LOC106298356, LOC106298454, LOC106298576,
LOC106298584, LOC106299025, LOC106299072, LOC106299202, LOC106299365, LOC106299588, LOC106299662, LOC106299864, LOC106299886, LOC106299895, LOC106299959, LOC106299985, LOC106299998, LOC106300213, LOC106300238, LOC106300402, LOC106300413, LOC106300549, LOC106300630, LOC106300780, LOC106301003, LOC106301024, LOC106301042, LOC106301192, LOC106301274,
LOC106301440, LOC106301656, LOC106301720, LOC106301755, LOC106301852, LOC106301948, LOC106302063, LOC106302400, LOC106302568, LOC106302608, LOC106302742, LOC106302748, LOC106302824, LOC106302895, LOC106303074, LOC106303133, LOC106303142, LOC106303177, LOC106303231, LOC106303250, LOC106303327, LOC106303329, LOC106303331, LOC106303339, LOC106303345,
LOC106303353, LOC106303557, LOC106303662, LOC106303664, LOC106303815, LOC106303922, LOC106304060, LOC106304174, LOC106304210, LOC106304254, LOC106304310, LOC106304333, LOC106304487, LOC106304488, LOC106304556, LOC106304654, LOC106304779, LOC106304902, LOC106305126, LOC106305175, LOC106305312, LOC106305521, LOC106305529, LOC106305608, LOC106305611,
LOC106305711, LOC106305737, LOC106305738, LOC106305751, LOC106305775, LOC106305853, LOC106305870, LOC106305992, LOC106306043, LOC106306142, LOC106306198, LOC106306201, LOC106306265, LOC106306287, LOC106306330, LOC106306385, LOC106306443, LOC106306473, LOC106306481, LOC106306507, LOC106306552, LOC106306592, LOC106306624, LOC106306894, LOC106306952,
LOC106306981, LOC106307043, LOC106307071, LOC106307133, LOC106307264, LOC106307451, LOC106307492, LOC106307515, LOC106307682, LOC106307693, LOC106307749, LOC106307780, LOC106307801, LOC106307858, LOC106307859, LOC106307913, LOC106307922, LOC106307951, LOC106308214, LOC106308266, LOC106308458, LOC106308466, LOC106308516, LOC106308538, LOC106308602,
LOC106308645, LOC106308649, LOC106308672, LOC106308724, LOC106308753, LOC106308764, LOC106308942, LOC106308984, LOC106309087, LOC106309239, LOC106309447, LOC106309646, LOC106309655, LOC106309677, LOC106310144, LOC106310263, LOC106310349, LOC106310356, LOC106310407, LOC106310450, LOC106310523, LOC106310537, LOC106310604, LOC106310657, LOC106310863,
LOC106310900, LOC106310916, LOC106311185, LOC106311451, LOC106311580, LOC106311601, LOC106311612, LOC106311720, LOC106311840, LOC106311842, LOC106311933, LOC106312011, LOC106312014, LOC106312275, LOC106312358, LOC106312415, LOC106312417, LOC106312550, LOC106312636, LOC106312647, LOC106312749, LOC106312885, LOC106312921, LOC106312936, LOC106313144,
LOC106313153, LOC106313174, LOC106313248, LOC106313350, LOC106313413, LOC106313439, LOC106313472, LOC106313552, LOC106313646, LOC106313690, LOC106313693, LOC106313728, LOC106314119, LOC106314180, LOC106314190, LOC106314201, LOC106314202, LOC106314308, LOC106314310, LOC106314311, LOC106314533, LOC106314618, LOC106314780, LOC106314841, LOC106314986,
LOC106314987, LOC106315176, LOC106315196, LOC106315214, LOC106315286, LOC106315380, LOC106315571, LOC106315723, LOC106315866, LOC106315869, LOC106316095, LOC106316156, LOC106316261, LOC106316274, LOC106316305, LOC106316385, LOC106316742, LOC106316869, LOC106317019, LOC106317135, LOC106317244, LOC106317517, LOC106317718, LOC106317722, LOC106317897,
LOC106318163, LOC106318230, LOC106318418, LOC106318433, LOC106318476, LOC106318787, LOC106318863, LOC106318864, LOC106318943, LOC106319104, LOC106319178, LOC106319181, LOC106319226, LOC106319338, LOC106319369, LOC106319400, LOC106319490, LOC106319579, LOC106319612, LOC106319613, LOC106319629, LOC106319659, LOC106319711, LOC106319874, LOC106319904,
LOC106319910, LOC106320074, LOC106320089, LOC106320125, LOC106320128, LOC106320146, LOC106320171, LOC106320172, LOC106320239, LOC106320275, LOC106320353, LOC106320396, LOC106320572, LOC106320602, LOC106320831, LOC106320841, LOC106320920, LOC106321063, LOC106321094, LOC106321173, LOC106321238, LOC106321307, LOC106321375, LOC106321453, LOC106321477,
LOC106321564, LOC106321602, LOC106321650, LOC106321655, LOC106321656, LOC106321714, LOC106322037, LOC106322448, LOC106322542, LOC106322770, LOC106322877, LOC106322884, LOC106322891, LOC106322933, LOC106322951, LOC106322974, LOC106323072, LOC106323104, LOC106323152, LOC106323155, LOC106323221, LOC106323423, LOC106323518, LOC106323918, LOC106323924,
LOC106323970, LOC106323977, LOC106324009, LOC106324025, LOC106324068, LOC106324091, LOC106324135, LOC106324192, LOC106324223, LOC106324251, LOC106324332, LOC106324371, LOC106324421, LOC106324459, LOC106324461, LOC106324506, LOC106324646, LOC106324676, LOC106324776, LOC106324931, LOC106325263, LOC106325272, LOC106325300, LOC106325416, LOC106325479,
LOC106325564, LOC106325760, LOC106325774, LOC106325786, LOC106325916, LOC106325942, LOC106325960, LOC106326110, LOC106326265, LOC106326376, LOC106326415, LOC106326540, LOC106326596, LOC106326693, LOC106326781, LOC106326874, LOC106326941, LOC106327093, LOC106327273, LOC106327294, LOC106327359, LOC106327383, LOC106327402, LOC106327458, LOC106327472,
LOC106327530, LOC106327729, LOC106327822, LOC106327830, LOC106327860, LOC106327878, LOC106327882, LOC106327956, LOC106327974, LOC106328078, LOC106328148, LOC106328164, LOC106328389, LOC106328494, LOC106328679, LOC106328771, LOC106328780, LOC106328794, LOC106328859, LOC106328928, LOC106328960, LOC106328966, LOC106329164, LOC106329218, LOC106329228,
LOC106329307, LOC106329341, LOC106329584, LOC106329709, LOC106329756, LOC106329843, LOC106330242, LOC106330355, LOC106330358, LOC106330417, LOC106330448, LOC106330495, LOC106330503, LOC106330627, LOC106330631, LOC106330677, LOC106330743, LOC106330747, LOC106330833, LOC106330909, LOC106330990, LOC106331046, LOC106331115, LOC106331121, LOC106331143,
LOC106331226, LOC106331229, LOC106331257, LOC106331471, LOC106331473, LOC106331589, LOC106331610, LOC106331842, LOC106331843, LOC106331931, LOC106331944, LOC106332005, LOC106332081, LOC106332139, LOC106332418, LOC106332451, LOC106332551, LOC106332571, LOC106332689, LOC106332705, LOC106332738, LOC106332831, LOC106332839, LOC106332847, LOC106332929,
LOC106332976, LOC106333182, LOC106333209, LOC106333332, LOC106333427, LOC106333574, LOC106333624, LOC106333953, LOC106333958, LOC106334024, LOC106334027, LOC106334069, LOC106334122, LOC106334181, LOC106334355, LOC106334448, LOC106334452, LOC106334462, LOC106334493, LOC106334551, LOC106334574, LOC106334840, LOC106334863, LOC106334937, LOC106334963,
LOC106334969, LOC106335014, LOC106335026, LOC106335118, LOC106335172, LOC106335180, LOC106335361, LOC106335624, LOC106335668, LOC106335925, LOC106335963, LOC106336048, LOC106336100, LOC106336209, LOC106336223, LOC106336233, LOC106336259, LOC106336443, LOC106336622, LOC106336639, LOC106336648, LOC106336698, LOC106336754, LOC106336872, LOC106336873,
LOC106337310, LOC106337396, LOC106337638, LOC106337714, LOC106337887, LOC106337905, LOC106338006, LOC106338041, LOC106338191, LOC106338235, LOC106338355, LOC106338384, LOC106338390, LOC106338487, LOC106338517, LOC106338669, LOC106338735, LOC106338822, LOC106338846, LOC106339073, LOC106339090, LOC106339152, LOC106339429, LOC106339557, LOC106339577,
LOC106339727, LOC106339901, LOC106339938, LOC106340124, LOC106340405, LOC106340416, LOC106340442, LOC106340471, LOC106340589, LOC106340784, LOC106340826, LOC106340843, LOC106340852, LOC106340855, LOC106340877, LOC106341121, LOC106341205, LOC106341219, LOC106341230, LOC106341358, LOC106341512, LOC106341532, LOC106341554, LOC106341581, LOC106341755,
LOC106341803, LOC106342028, LOC106342082, LOC106342097, LOC106342191, LOC106342207, LOC106342567, LOC106342660, LOC106342868, LOC106342883, LOC106342917, LOC106343034, LOC106343315, LOC106343469, LOC106343541, LOC106343575, LOC106343666, LOC106343751, LOC106343847, LOC106343936, LOC106343979, LOC106344055, LOC106344080, LOC106344101, LOC106344126,
LOC106344170, LOC106344336, LOC106344430, LOC106344499, LOC106344562, LOC106344690, LOC106344774, LOC106344811, LOC106344892, LOC106344917, LOC106344993, LOC106345002, LOC106345119, orf101d, orf105, orf116, orf146, TRNAH-GUG, TRNAL-UAG, TRNAM-CAU, TRNAN-GUU, TRNAQ-CUG, TRNAR-CCG, TRNAS-CGA, TRNAW-CCA

Regulon: LOC106334356 targets
